Ketogluconate Metabolism (PW486771)

Organism: [Clostridium] citroniae WAL-17108
Category: Metabolic
Propagated by homology from PW002003

Description:
The ketogluconate metabolism starts with the degradation of 2,5-didehydro-D-gluconate either through a NADPH dependent 2,5-diketo-D-gluconate reductase resulting in the release of a NADP and 5-dehydro-D-gluconate or through a NADPH dependent 2,5-diketo-D-gluconate reductase protein complex resulting in the release of a NADP and a 2-keto-L-gulonate. The 2-keto-L-gulonate interacts with a NADPH 2-keto-L-gulonate reductase resulting in a NADP and a L-idonate. The L-idonate interacts with a NADP L-idonate 5-dehydrogenase resulting in the release of hydrogen ion, a NADPH and a 5-dehydro-D-gluconate. The 5-dehydro-D-gluconate interacts with a NADPH driven 5-keto-D-gluconate 5-reductase resulting in the release of a NADP and a D-gluconate. The other way to produce D-gluconate is by having 2,5-Didehydro-D-gluconate interacting with a NADPH and hydrogen ion resulting in the release of a NADP and a 2-keto-D-gluconate which then interact with NADPH a 2-keto-D-gluconate reductase resulting in a NADP and a D-gluconate The D-gluconate is phosphorylated by an ATP driven D-gluconate kinase resulting in a ADP, a hydrogen ion and a D-gluconate 6-phosphate. This compound can either join the Entner-Doudoroff pathway or be metabolized by a NADP dependent 6-phosphogluconate dehydrogenase resulting in a NADPH, a carbon dioxide and a D-ribulose 5-phosphate. The Entner-doudoroff pathway is dehydrated by a phosphogluconate dehydratase resulting in a water molecule and a 2-dehydro-3-deoxy-D-gluconate 6-phosphate. This compound then interacts with a 2-keto-3-deoxygluconate 6-phosphate aldolase resulting in a D-glyceraldehyde 3-phosphate and a pyruvic acid. The d-glyceraldehyde 3-phosphate is incorporated into a glycolysis while the pyruvic acid is decarboxylated into acetyl CoA

Proteins:
NADP-dependent oxidoreductase; Uncharacterized protein; Reductase; ABC transporter; Dihydroxy-acid dehydratase; Aldolase; 6-phosphogluconate dehydrogenase, decarboxylating; Gluconate 5-dehydrogenase

Genes in the diagram:
HMPREF9469_05296, HMPREF9469_02829, HMPREF9469_04503, HMPREF9469_03983, HMPREF9469_04015, HMPREF9469_01773, ilvD, HMPREF9469_00416, HMPREF9469_02135, HMPREF9469_01484

Compounds and other labels in the diagram:
2,5-Diketo-D-gluconate; 2-Keto-3-deoxy-6-phosphogluconic acid; 2-Keto-L-gluconate; 3-Dehydro-L-gulonate; 5-Keto-D-gluconate; ABC Transporter; Adenosine diphosphate; Adenosine triphosphate; Carbon dioxide; D-Glyceraldehyde 3-phosphate; D-Ribulose 5-phosphate; gluconate 6-phosphate; Gluconic acid; Hydrogen Ion; L-Idonate; NADP; NADPH; Protein; Pyruvic acid; Water